EMBL GEMs Ahrensia kielensis DSM 5890: Vitamins and Cofactor Biosynthesis
Organism: Ahrensia kielensis DSM 5890
8 reactions and 6 genes.
The model file names no subsystems; reactions are grouped by the subsystem or pathway that their identifiers have in BiGG, VMH, KEGG or MetaCyc, so a group may be only a fragment of its pathway.

1. Acyl Carrier Protein Synthase (ACPS), EC 3.6.1.-
   Coenzyme A + H2O => 2 H+ + Pantetheine 4'-phosphate + Adenosine 3',5'-bisphosphate  (cytosol)
   Genes: WP_018690082.1

2. Hydroxymethylpyrimidine kinase (CTP) (HMPK2)
   4-Amino-5-hydroxymethyl-2-methylpyrimidine + CTP => 4-Amino-2-methyl-5-phosphomethylpyrimidine + CDP + H+  (cytosol)
   Genes: WP_018688133.1

3. Hydroxymethylpyrimidine kinase (UTP) (HMPK3)
   4-Amino-5-hydroxymethyl-2-methylpyrimidine + UTP => 4-Amino-2-methyl-5-phosphomethylpyrimidine + H+ + UDP  (cytosol)
   Genes: WP_018688133.1

4. Hydroxymethylpyrimidine kinase (GTP) (HMPK4)
   4-Amino-5-hydroxymethyl-2-methylpyrimidine + GTP => 4-Amino-2-methyl-5-phosphomethylpyrimidine + GDP + H+  (cytosol)
   Genes: WP_018688133.1

5. 5,10-methylenetetrahydrofolate reductase (FADH2) (MTHFR), EC 1.7.99.5
   Flavin adenine dinucleotide reduced + H+ + 5,10-Methylenetetrahydrofolate => 5-Methyltetrahydrofolate + Flavin adenine dinucleotide oxidized  (cytosol)
   Genes: WP_018688357.1

6. Phosphopantothenate-cysteine ligase (PPNCL), EC 6.3.2.5
   D-4'-Phosphopantothenate + CTP + L-Cysteine => N-((R)-4-Phosphopantothenoyl)-L-cysteine + CDP + H+ + Phosphate  (cytosol)
   Genes: WP_018689667.1

7. Oxygen Independent coproporphyrinogen-III oxidase (CPPPGOAN2)
   2 S-Adenosyl-L-methionine + Coproporphyrinogen III + 2 Nicotinamide adenine dinucleotide phosphate - reduced + 2 Ferredoxin (oxidized form 4:2) => 2 CO2 + 2 5'-Deoxyadenosine + 2 H+ + 2 L-Methionine + 2 Nicotinamide adenine dinucleotide phosphate + Protoporphyrinogen IX + 2 Ferredoxin (reduced form 4:2)  (cytosol)
   Genes: WP_083923188.1

8. 2C-methyl-D-erythritol 2,4 cyclodiphosphate dehydratase (MECDPDH4)
   2-C-methyl-D-erythritol 2,4-cyclodiphosphate + H+ + Ferredoxin (reduced form 4:2) => 1-hydroxy-2-methyl-2-(E)-butenyl 4-diphosphate + H2O + Ferredoxin (oxidized form 4:2)  (cytosol)
   Genes: WP_018689775.1